Root elongation

Organism: Prunus persica
Source: Plant Reactome R-PPE-9675508

Inferred computationally, by protein orthology, from the curated rice pathway; names of forms and residue numbers follow that pathway's proteins.

Part of: Root structure development

Steps (the source gives no order):

1. Expression of ARF1
Outputs: Homologues of ARF1
Compartment: nucleoplasm
Where:
  Homologues of ARF1 = any of LOC18776765, LOC18786825

2. Expression of MKK4
Outputs: LOC18781583
Compartment: nucleoplasm

3. Expression of MKK5
Outputs: LOC18781583
Compartment: mitochondrial matrix

4. Expression of MPK3
Outputs: LOC18772726
Compartment: nucleoplasm

5. Expression of MPK6
Outputs: LOC18770917
Compartment: nucleoplasm
Activated by: IAA
Where:
  IAA = indole-3-acetic acid

Members (5): LOC18770917, LOC18772726, LOC18776765, LOC18781583, LOC18786825